MapMan bin: Protein biosynthesis > ribosome biogenesis > rRNA biosynthesis > ITS2 rRNA removal
Species: Sorghum bicolor
Database: MapMan bin assignment (PLAZA 5.0)
Identifier: 17.1.1.9
Parent bin: Protein biosynthesis > ribosome biogenesis > rRNA biosynthesis
Child terms with annotated genes: Protein biosynthesis > ribosome biogenesis > rRNA biosynthesis > ITS2 rRNA removal > pre-rRNA cleavage factor (LAS1) (1); Protein biosynthesis > ribosome biogenesis > rRNA biosynthesis > ITS2 rRNA removal > polynucleotide kinase (GRC3) (2); Protein biosynthesis > ribosome biogenesis > rRNA biosynthesis > ITS2 rRNA removal > rRNA processing factor (APUM24) (1)

Protein biosynthesis > ribosome biogenesis > rRNA biosynthesis > ITS2 rRNA removal > pre-rRNA cleavage factor (LAS1) (1):
LOC8055266

Protein biosynthesis > ribosome biogenesis > rRNA biosynthesis > ITS2 rRNA removal > polynucleotide kinase (GRC3) (2):
- LOC8078755 (polynucleotide 5'-hydroxyl-kinase NOL9)
- LOC8067718 (polynucleotide 5'-hydroxyl-kinase NOL9)

Protein biosynthesis > ribosome biogenesis > rRNA biosynthesis > ITS2 rRNA removal > rRNA processing factor (APUM24) (1):
- LOC8080200 (pumilio homolog 24)
